One subsystem of EMBL GEMs Flavobacterium soli DSM 19725, a genome-scale metabolic model of Flavobacterium soli DSM 19725: 3 reactions and 4 genes.
The model file names no subsystems; reactions are grouped by the subsystem or pathway that their identifiers have in BiGG, VMH, KEGG or MetaCyc, so a group may be only a fragment of its pathway.

1. Pyruvate carboxylase, EC 6.4.1.1
   ATP + Bicarbonate + Pyruvate → ADP + H+ + Oxaloacetate + Phosphate  (cytosol)
   Genes: WP_026706574.1

2. Pyruvate dehydrogenase (dihydrolipoamide dehydrogenase) reversible, EC 1.8.1.4
   Nicotinamide adenine dinucleotide + Dihydrolipoamide → H+ + Nicotinamide adenine dinucleotide - reduced + Lipoamide  (cytosol)
   Genes: WP_026704858.1 or WP_026706496.1

3. Oxoglutarate dehydrogenase (lipoamide), EC 1.2.4.2
   2-Oxoglutarate + H+ + Lipoamide ⇌ CO2 + S Succinyldihydrolipoamide  (cytosol)
   Genes: WP_026704685.1

Subsystem: TCA cycle